Organism: Fusarium flagelliforme. Proteins placed by automatic annotation (unreviewed entries).

Member: 3-hydroxyisobutyrate dehydrogenase (EC 1.1.1.31). Genes: FIE12Z_6161 (A0A395MNT3)
  3-hydroxy-2-methylpropanoate + NAD(+) = 2-methyl-3-oxopropanoate + NADH + H(+) [RHEA:17681]

Pathway: L-valine degradation (amino-acid degradation) in Fusarium flagelliforme.
